One subsystem of EMBL GEMs Gallionella capsiferriformans ES 2, a genome-scale metabolic model of Gallionella capsiferriformans ES 2: 98 reactions and 38 genes.
The model file names no subsystems; reactions are grouped by the subsystem or pathway that their identifiers have in BiGG, VMH, KEGG or MetaCyc, so a group may be only a fragment of its pathway.

reaction | equation | compartment | EC | gene rule | PMID
3-oxoacyl-[acyl-carrier-protein] reductase (n-C4:0) | Acetoacetyl-ACP + H+ + NADPH <-> (3R)-3-Hydroxyacyl-[acyl-carrier protein] + NADP+ | cytosol | 1.1.1.100 | WP_013293508.1 | -
3-hydroxyacyl-[acyl-carrier-protein] dehydratase (n-C4:0) | (3R)-3-Hydroxyacyl-[acyl-carrier protein] -> But-2-enoyl-[acyl-carrier protein] + H2O | cytosol | 4.2.1.58 | WP_041938041.1 | -
Enoyl-[acyl-carrier-protein] reductase (NADH) (n-C4:0) | But-2-enoyl-[acyl-carrier protein] + H+ + NADH -> Butyryl-ACP (n-C4:0ACP) + NAD+ | cytosol | 2.3.1.- | WP_013293723.1 | -
3-oxoacyl-[acyl-carrier-protein] synthase (n-C6:0) | Butyryl-ACP (n-C4:0ACP) + H+ + Malonyl-[acyl-carrier protein] -> 3-Oxohexanoyl-[acyl-carrier protein] + Acyl carrier protein + CO2 | cytosol | 2.3.1.86 | WP_013292786.1 or WP_013293123.1 or WP_013293510.1 | -
3-oxoacyl-[acyl-carrier-protein] reductase (n-C6:0) | 3-Oxohexanoyl-[acyl-carrier protein] + H+ + NADPH <-> (R)-3-Hydroxyhexanoyl-[acyl-carrier protein] + NADP+ | cytosol | 2.3.1.86 | WP_013293508.1 | -
3-hydroxyacyl-[acyl-carrier-protein] dehydratase (n-C6:0) | (R)-3-Hydroxyhexanoyl-[acyl-carrier protein] -> H2O + Trans-Hex-2-enoyl-[acyl-carrier protein] | cytosol | 4.2.1.59 | WP_041938041.1 | -
Enoyl-[acyl-carrier-protein] reductase (NADH) (n-C6:0) | H+ + NADH + Trans-Hex-2-enoyl-[acyl-carrier protein] -> Hexanoyl-ACP (n-C6:0ACP) + NAD+ | cytosol | 2.3.1.- | WP_013293723.1 | -
3-oxoacyl-[acyl-carrier-protein] synthase (n-C8:0) | H+ + Hexanoyl-ACP (n-C6:0ACP) + Malonyl-[acyl-carrier protein] -> 3-Oxooctanoyl-[acyl-carrier protein] + Acyl carrier protein + CO2 | cytosol | 2.3.1.86 | WP_013292786.1 or WP_013293123.1 or WP_013293510.1 | -
3-oxoacyl-[acyl-carrier-protein] reductase (n-C8:0) | 3-Oxooctanoyl-[acyl-carrier protein] + H+ + NADPH <-> (R)-3-Hydroxyoctanoyl-[acyl-carrier protein] + NADP+ | cytosol | 2.3.1.86 | WP_013293508.1 | -
3-hydroxyacyl-[acyl-carrier-protein] dehydratase (n-C8:0) | (R)-3-Hydroxyoctanoyl-[acyl-carrier protein] -> H2O + Trans-Oct-2-enoyl-[acyl-carrier protein] | cytosol | 4.2.1.59 | WP_041938041.1 | -
Enoyl-[acyl-carrier-protein] reductase (NADH) (n-C8:0) | H+ + NADH + Trans-Oct-2-enoyl-[acyl-carrier protein] -> NAD+ + Octanoyl-ACP (n-C8:0ACP) | cytosol | 2.3.1.- | WP_013293723.1 | -
3-oxoacyl-[acyl-carrier-protein] synthase (n-C10:0) | H+ + Malonyl-[acyl-carrier protein] + Octanoyl-ACP (n-C8:0ACP) -> 3-Oxodecanoyl-[acyl-carrier protein] + Acyl carrier protein + CO2 | cytosol | 2.3.1.86 | WP_013292786.1 or WP_013293123.1 or WP_013293510.1 | -
3-oxoacyl-[acyl-carrier-protein] reductase (n-C10:0) | 3-Oxodecanoyl-[acyl-carrier protein] + H+ + NADPH <-> (R)-3-Hydroxydecanoyl-[acyl-carrier protein] + NADP+ | cytosol | 2.3.1.86 | WP_013293508.1 | -
3-hydroxyacyl-[acyl-carrier-protein] dehydratase (n-C10:0) | (R)-3-Hydroxydecanoyl-[acyl-carrier protein] -> H2O + Trans-Dec-2-enoyl-[acyl-carrier protein] | cytosol | 4.2.1.59 | WP_041938041.1 | -
Enoyl-[acyl-carrier-protein] reductase (NADH) (n-C10:0) | H+ + NADH + Trans-Dec-2-enoyl-[acyl-carrier protein] -> Decanoyl-ACP (n-C10:0ACP) + NAD+ | cytosol | 2.3.1.- | WP_013293723.1 | -
3-oxoacyl-[acyl-carrier-protein] synthase (n-C12:0) | Decanoyl-ACP (n-C10:0ACP) + H+ + Malonyl-[acyl-carrier protein] -> 3-Oxododecanoyl-[acyl-carrier protein] + Acyl carrier protein + CO2 | cytosol | 2.3.1.86 | WP_013292786.1 or WP_013293123.1 or WP_013293510.1 | -
3-oxoacyl-[acyl-carrier-protein] reductase (n-C12:0) | 3-Oxododecanoyl-[acyl-carrier protein] + H+ + NADPH <-> (R)-3-Hydroxydodecanoyl-[acyl-carrier protein] + NADP+ | cytosol | 2.3.1.86 | WP_013293508.1 | -
3-hydroxyacyl-[acyl-carrier-protein] dehydratase (n-C12:0) | (R)-3-Hydroxydodecanoyl-[acyl-carrier protein] -> H2O + Trans-Dodec-2-enoyl-[acyl-carrier protein] | cytosol | 4.2.1.59 | WP_041938041.1 | -
Enoyl-[acyl-carrier-protein] reductase (NADH) (n-C12:0) | H+ + NADH + Trans-Dodec-2-enoyl-[acyl-carrier protein] -> Dodecanoyl-ACP (n-C12:0ACP) + NAD+ | cytosol | 2.3.1.- | WP_013293723.1 | -
3-oxoacyl-[acyl-carrier-protein] synthase (n-C14:0) | Dodecanoyl-ACP (n-C12:0ACP) + H+ + Malonyl-[acyl-carrier protein] -> 3-Oxotetradecanoyl-[acyl-carrier protein] + Acyl carrier protein + CO2 | cytosol | 2.3.1.86 | WP_013292786.1 or WP_013293123.1 or WP_013293510.1 | -
3-oxoacyl-[acyl-carrier-protein] reductase (n-C14:0) | 3-Oxotetradecanoyl-[acyl-carrier protein] + H+ + NADPH <-> (R)-3-Hydroxytetradecanoyl-[acyl-carrier protein] + NADP+ | cytosol | 2.3.1.86 | WP_013293508.1 | -
3-hydroxyacyl-[acyl-carrier-protein] dehydratase (n-C14:0) | (R)-3-Hydroxytetradecanoyl-[acyl-carrier protein] -> H2O + Trans-Tetradec-2-enoyl-[acyl-carrier protein] | cytosol | 4.2.1.59 | WP_041938041.1 | -
Enoyl-[acyl-carrier-protein] reductase (NADH) (n-C14:0) | H+ + NADH + Trans-Tetradec-2-enoyl-[acyl-carrier protein] -> Myristoyl-ACP (n-C14:0ACP) + NAD+ | cytosol | 2.3.1.- | WP_013293723.1 | -
3-oxoacyl-[acyl-carrier-protein] synthase (n-C16:0) | H+ + Malonyl-[acyl-carrier protein] + Myristoyl-ACP (n-C14:0ACP) -> 3-Oxohexadecanoyl-[acyl-carrier protein] + Acyl carrier protein + CO2 | cytosol | 2.3.1.86 | WP_013292786.1 or WP_013293123.1 or WP_013293510.1 | -
3-oxoacyl-[acyl-carrier-protein] reductase (n-C16:0) | 3-Oxohexadecanoyl-[acyl-carrier protein] + H+ + NADPH <-> R-3-hydroxypalmitoyl-[acyl-carrier protein] + NADP+ | cytosol | 2.3.1.86 | WP_013293508.1 | -
3-hydroxyacyl-[acyl-carrier-protein] dehydratase (n-C16:0) | R-3-hydroxypalmitoyl-[acyl-carrier protein] -> H2O + Trans-Hexadec-2-enoyl-[acyl-carrier protein] | cytosol | 4.2.1.59 | WP_041938041.1 | -
Enoyl-[acyl-carrier-protein] reductase (NADH) (n-C16:0) | H+ + NADH + Trans-Hexadec-2-enoyl-[acyl-carrier protein] -> NAD+ + Palmitoyl-ACP (n-C16:0ACP) | cytosol | 1.3.1.9 | WP_013293723.1 | -
3-oxoacyl-[acyl-carrier-protein] synthase (n-C18:0) | H+ + Malonyl-[acyl-carrier protein] + Palmitoyl-ACP (n-C16:0ACP) -> 3-Oxooctadecanoyl-[acyl-carrier protein] + Acyl carrier protein + CO2 | cytosol | 2.3.1.41 | WP_013292786.1 or WP_013293123.1 or WP_013293510.1 | -
3-oxoacyl-[acyl-carrier-protein] reductase (n-C18:0) | 3-Oxooctadecanoyl-[acyl-carrier protein] + H+ + NADPH <-> (R)-3-Hydroxyoctadecanoyl-[acyl-carrier protein] + NADP+ | cytosol | 1.1.1.100 | WP_013293508.1 | -
3-hydroxyacyl-[acyl-carrier-protein] dehydratase (n-C18:0) | (R)-3-Hydroxyoctadecanoyl-[acyl-carrier protein] -> H2O + Trans-octadec-2-enoyl-[acyl-carrier protein] | cytosol | 4.2.1.61 | WP_041938041.1 | -
Enoyl-[acyl-carrier-protein] reductase (NADH) (n-C18:0) | H+ + NADH + Trans-octadec-2-enoyl-[acyl-carrier protein] -> NAD+ + Octadecanoyl-ACP (n-C18:0ACP) | cytosol | 1.3.1.9 | WP_013293723.1 | -
Enoyl-[acyl-carrier-protein] reductase (NADPH) (n-C18:0) | H+ + NADPH + Trans-octadec-2-enoyl-[acyl-carrier protein] -> NADP+ + Octadecanoyl-ACP (n-C18:0ACP) | cytosol | 1.3.1.10 | WP_013293723.1 | -
Acyl-[acyl-carrier-protein] synthetase  (n-C14:1) | Acyl carrier protein + ATP + Tetradecenoate (n-C14:1) -> AMP + Diphosphate + Cis-tetradec-7-enoyl-[acyl-carrier protein] (n-C14:1) | cytosol | 6.2.1.20 | - | -
3-oxoacyl-[acyl-carrier-protein] synthase (n-C16:1) | H+ + Malonyl-[acyl-carrier protein] + Cis-tetradec-7-enoyl-[acyl-carrier protein] (n-C14:1) -> 3-oxo-cis-palm-9-eoyl-[acyl-carrier protein] + Acyl carrier protein + CO2 | cytosol | 2.3.1.41 | WP_013292786.1 or WP_013293123.1 or WP_013293510.1 | -
3-oxoacyl-[acyl-carrier-protein] reductase (n-C16:1) | 3-oxo-cis-palm-9-eoyl-[acyl-carrier protein] + H+ + NADPH -> (R)-3-hydroxy-cis-palm-9-eoyl-[acyl-carrier protein] + NADP+ | cytosol | 1.1.1.100 | WP_013293508.1 | -
3-hydroxyacyl-[acyl-carrier-protein] dehydratase (n-C16:1) | (R)-3-hydroxy-cis-palm-9-eoyl-[acyl-carrier protein] -> H2O + Trans-3-cis-9-palmitoleoyl-[acyl-carrier protein] | cytosol | 4.2.1.61 | WP_041938041.1 | -
Enoyl-[acyl-carrier-protein] reductase (NADH) (n-C16:1) | H+ + NADH + Trans-3-cis-9-palmitoleoyl-[acyl-carrier protein] -> Cis-hexadec-9-enoyl-[acyl-carrier protein] (n-C16:1) + NAD+ | cytosol | 1.3.1.9 | WP_013293723.1 | -
3-oxoacyl-[acyl-carrier-protein] synthase (n-C18:1) | H+ + Cis-hexadec-9-enoyl-[acyl-carrier protein] (n-C16:1) + Malonyl-[acyl-carrier protein] -> 3-oxo-cis-vacc-11-enoyl-[acyl-carrier protein] + Acyl carrier protein + CO2 | cytosol | 2.3.1.179 | WP_013292786.1 or WP_013293123.1 or WP_013293510.1 | -
3-oxoacyl-[acyl-carrier-protein] reductase (n-C18:1) | 3-oxo-cis-vacc-11-enoyl-[acyl-carrier protein] + H+ + NADPH -> (R)-3-hydroxy-cis-vacc-11-enoyl-[acyl-carrier protein] + NADP+ | cytosol | 1.1.1.100 | WP_013293508.1 | -
3-hydroxyacyl-[acyl-carrier-protein] dehydratase (n-C18:1) | (R)-3-hydroxy-cis-vacc-11-enoyl-[acyl-carrier protein] -> H2O + Trans-3-cis-11-vacceoyl-[acyl-carrier protein] | cytosol | 4.2.1.61 | WP_041938041.1 | -
Enoyl-[acyl-carrier-protein] reductase (NADH) (n-C18:1) | H+ + NADH + Trans-3-cis-11-vacceoyl-[acyl-carrier protein] -> NAD+ + Cis-octadec-11-enoyl-[acyl-carrier protein] (n-C18:1) | cytosol | 1.3.1.9 | WP_013293723.1 | -
Enoyl-[acyl-carrier-protein] reductase (NADPH) (n-C18:1) | H+ + NADPH + Trans-3-cis-11-vacceoyl-[acyl-carrier protein] -> NADP+ + Cis-octadec-11-enoyl-[acyl-carrier protein] (n-C18:1) | cytosol | 1.3.1.10 | WP_013293723.1 | -
Enoyl-[acyl-carrier-protein] reductase (NADPH) (n-C16:1) | H+ + NADPH + Trans-3-cis-9-palmitoleoyl-[acyl-carrier protein] -> Cis-hexadec-9-enoyl-[acyl-carrier protein] (n-C16:1) + NADP+ | cytosol | 1.3.1.10 | WP_013293723.1 | -
Enoyl-[acyl-carrier-protein] reductase (NADPH) (n-C16:0) | H+ + NADPH + Trans-Hexadec-2-enoyl-[acyl-carrier protein] -> NADP+ + Palmitoyl-ACP (n-C16:0ACP) | cytosol | 1.3.1.10 | WP_013293723.1 | -
Enoyl-[acyl-carrier-protein] reductase (NADPH) (n-C14:0) | H+ + NADPH + Trans-Tetradec-2-enoyl-[acyl-carrier protein] -> Myristoyl-ACP (n-C14:0ACP) + NADP+ | cytosol | 2.3.1.86 | WP_013293723.1 | -
Enoyl-[acyl-carrier-protein] reductase (NADPH) (n-C12:0) | H+ + NADPH + Trans-Dodec-2-enoyl-[acyl-carrier protein] -> Dodecanoyl-ACP (n-C12:0ACP) + NADP+ | cytosol | 2.3.1.86 | WP_013293723.1 | -
Enoyl-[acyl-carrier-protein] reductase (NADPH) (n-C10:0) | H+ + NADPH + Trans-Dec-2-enoyl-[acyl-carrier protein] -> Decanoyl-ACP (n-C10:0ACP) + NADP+ | cytosol | 2.3.1.86 | WP_013293723.1 | -
Trans-2-decenoyl-ACP isomerase | Trans-Dec-2-enoyl-[acyl-carrier protein] <-> Cis-dec-3-enoyl-[acyl-carrier protein] (n-C10:1) | cytosol | - | WP_041938041.1 | -
3-oxoacyl-[acyl-carrier-protein] synthase (n-C12:1) | Cis-dec-3-enoyl-[acyl-carrier protein] (n-C10:1) + H+ + Malonyl-[acyl-carrier protein] -> 3-oxo-cis-dodec-5-enoyl-[acyl-carrier protein] + Acyl carrier protein + CO2 | cytosol | 2.3.1.41 | WP_013292786.1 or WP_013293123.1 or WP_013293510.1 | -
3-oxoacyl-[acyl-carrier-protein] reductase (n-C12:1) | 3-oxo-cis-dodec-5-enoyl-[acyl-carrier protein] + H+ + NADPH -> (R)-3-hydroxy-cis-dodec-5-enoyl-[acyl-carrier protein] + NADP+ | cytosol | 1.1.1.100 | WP_013293508.1 | -
3-hydroxyacyl-[acyl-carrier-protein] dehydratase (n-C12:1) | (R)-3-hydroxy-cis-dodec-5-enoyl-[acyl-carrier protein] -> H2O + Trans-3-cis-5-dodecenoyl-[acyl-carrier protein] | cytosol | 4.2.1.61 | WP_041938041.1 | -
Enoyl-[acyl-carrier-protein] reductase (NADH) (n-C12:1) | H+ + NADH + Trans-3-cis-5-dodecenoyl-[acyl-carrier protein] -> Cis-dodec-5-enoyl-[acyl-carrier protein] (n-C12:1) + NAD+ | cytosol | 1.3.1.9 | WP_013293723.1 | -
3-oxoacyl-[acyl-carrier-protein] synthase (n-C14:1) | Cis-dodec-5-enoyl-[acyl-carrier protein] (n-C12:1) + H+ + Malonyl-[acyl-carrier protein] -> 3-oxo-cis-myristol-7-eoyl-[acyl-carrier protein] + Acyl carrier protein + CO2 | cytosol | 2.3.1.41 | WP_013292786.1 or WP_013293123.1 or WP_013293510.1 | -
3-oxoacyl-[acyl-carrier-protein] reductase (n-C14:1) | 3-oxo-cis-myristol-7-eoyl-[acyl-carrier protein] + H+ + NADPH -> (R)-3-hydroxy-cis-myristol-7-eoyl-[acyl-carrier protein] + NADP+ | cytosol | 1.1.1.100 | WP_013293508.1 | -
3-hydroxyacyl-[acyl-carrier-protein] dehydratase (n-C14:1) | (R)-3-hydroxy-cis-myristol-7-eoyl-[acyl-carrier protein] -> H2O + Trans-3-cis-7-myristoleoyl-[acyl-carrier protein] | cytosol | 4.2.1.61 | WP_041938041.1 | -
Enoyl-[acyl-carrier-protein] reductase (NADH) (n-C14:1) | H+ + NADH + Trans-3-cis-7-myristoleoyl-[acyl-carrier protein] -> NAD+ + Cis-tetradec-7-enoyl-[acyl-carrier protein] (n-C14:1) | cytosol | 1.3.1.9 | WP_013293723.1 | -
Enoyl-[acyl-carrier-protein] reductase (NADPH) (n-C14:1) | H+ + NADPH + Trans-3-cis-7-myristoleoyl-[acyl-carrier protein] -> NADP+ + Cis-tetradec-7-enoyl-[acyl-carrier protein] (n-C14:1) | cytosol | 1.3.1.10 | WP_013293723.1 | -
Enoyl-[acyl-carrier-protein] reductase (NADPH) (n-C12:1) | H+ + NADPH + Trans-3-cis-5-dodecenoyl-[acyl-carrier protein] -> Cis-dodec-5-enoyl-[acyl-carrier protein] (n-C12:1) + NADP+ | cytosol | 1.3.1.10 | WP_013293723.1 | -
Enoyl-[acyl-carrier-protein] reductase (NADPH) (n-C8:0) | H+ + NADPH + Trans-Oct-2-enoyl-[acyl-carrier protein] -> NADP+ + Octanoyl-ACP (n-C8:0ACP) | cytosol | 2.3.1.86 | WP_013293723.1 | -
Enoyl-[acyl-carrier-protein] reductase (NADPH) (n-C6:0) | H+ + NADPH + Trans-Hex-2-enoyl-[acyl-carrier protein] -> Hexanoyl-ACP (n-C6:0ACP) + NADP+ | cytosol | 2.3.1.86 | WP_013293723.1 | -
Enoyl-[acyl-carrier-protein] reductase (NADPH) (n-C4:0) | But-2-enoyl-[acyl-carrier protein] + H+ + NADPH -> Butyryl-ACP (n-C4:0ACP) + NADP+ | cytosol | 2.3.1.86 | WP_013293723.1 | -
D-alanine-D-alanine ligase (reversible) | 2 D-Alanine + ATP <-> ADP + D-Alanyl-D-alanine + H+ + Phosphate | cytosol | 6.3.2.4 | WP_013293390.1 or WP_083777161.1 | -
UDP-N-acetylmuramoyl-L-alanyl-D-glutamyl-meso-2,6-diaminopimeloyl-D-alanyl-D-alanine synthetase | D-Alanyl-D-alanine + ATP + UDP-N-acetylmuramoyl-L-alanyl-D-gamma-glutamyl-meso-2,6-diaminopimelate -> ADP + H+ + Phosphate + UDP-N-acetylmuramoyl-L-alanyl-D-glutamyl-meso-2,6-diaminopimeloyl-D-alanyl-D-alanine | cytosol | 6.3.2.10 | WP_013292317.1 | -
Phospho-N-acetylmuramoyl-pentapeptide-transferase (meso-2,6-diaminopimelate) | Undecaprenyl phosphate + UDP-N-acetylmuramoyl-L-alanyl-D-glutamyl-meso-2,6-diaminopimeloyl-D-alanyl-D-alanine -> Undecaprenyl-diphospho-N-acetylmuramoyl-L-alanyl-D-glutamyl-meso-2,6-diaminopimeloyl-D-alanyl-D-alanine + UMP | cytosol | 2.7.8.13 | WP_013292318.1 | -
UDP-N-acetylglucosamine-N-acetylmuramyl-(pentapeptide)pyrophosphoryl-undecaprenol N-acetylglucosamine transferase | UDP-N-acetyl-D-glucosamine + Undecaprenyl-diphospho-N-acetylmuramoyl-L-alanyl-D-glutamyl-meso-2,6-diaminopimeloyl-D-alanyl-D-alanine -> H+ + Undecaprenyl-diphospho-N-acetylmuramoyl-(N-acetylglucosamine)-L-ala-D-glu-meso-2,6-diaminopimeloyl-D-ala-D-ala + UDP | cytosol | 2.4.1.227 | WP_013292322.1 | -
Fatty-acid-CoA thioesterase (tetradecanoate) | H2O + Tetradecanoyl-CoA (n-C14:0CoA) -> CoA + H+ + Tetradecanoate (n-C14:0) | cytosol | 3.1.2.2 | WP_013293806.1 | -
Fatty-acid-CoA thioesterase (hexadecanoate) | H2O + Palmitoyl-CoA (n-C16:0CoA) -> CoA + H+ + Hexadecanoate (n-C16:0) | cytosol | 3.1.2.22 | WP_013293806.1 | -
Fatty-acid-CoA thioesterase (octadecanoate) | H2O + Stearoyl-CoA (n-C18:0CoA) -> CoA + H+ + Octadecanoate (n-C18:0) | cytosol | 3.1.2.2 | - | -
Fatty-acid-CoA ligase (dodecanoate transport via vectoral Co-A coupling) | ATP [cytosol] + CoA [cytosol] + Dodecanoate (n-C12:0) [periplasm] + H+ [periplasm] -> AMP [cytosol] + Dodecanoyl-CoA (n-C12:0CoA) [cytosol] + H+ [cytosol] + Diphosphate [cytosol] | several | - | - | -
Fatty-acid-CoA ligase (tetradecenoate transport via vectoral Co-A coupling) | ATP [cytosol] + CoA [cytosol] + H+ [periplasm] + Tetradecenoate (n-C14:1) [periplasm] -> AMP [cytosol] + H+ [cytosol] + Diphosphate [cytosol] + Tetradecenoyl-CoA (n-C14:1CoA) [cytosol] | several | - | - | -
Fatty-acid-CoA thioesterase (tetradecenoate) | H2O + Tetradecenoyl-CoA (n-C14:1CoA) -> CoA + H+ + Tetradecenoate (n-C14:1) | cytosol | - | - | -
Fatty-acid-CoA ligase (hexadecenoate transport via vectoral Co-A coupling) | ATP [cytosol] + CoA [cytosol] + H+ [periplasm] + Hexadecenoate (n-C16:1) [periplasm] -> AMP [cytosol] + H+ [cytosol] + Hexadecenoyl-CoA (n-C16:1CoA) [cytosol] + Diphosphate [cytosol] | several | - | - | -
Fatty-acid-CoA thioesterase (hexadecenoate) | H2O + Hexadecenoyl-CoA (n-C16:1CoA) -> CoA + H+ + Hexadecenoate (n-C16:1) | cytosol | - | WP_013293806.1 | -
Glucosamine-1-phosphate N-acetyltransferase | Acetyl-CoA + D-Glucosamine 1-phosphate -> N-Acetyl-D-glucosamine 1-phosphate + CoA + H+ | cytosol | 2.3.1.157 | WP_013294825.1 | -
UDP-N-acetylglucosamine diphosphorylase | N-Acetyl-D-glucosamine 1-phosphate + H+ + UTP -> Diphosphate + UDP-N-acetyl-D-glucosamine | cytosol | 2.7.7.23 | WP_013294825.1 | -
UDP-N-acetylglucosamine 1-carboxyvinyltransferase | Phosphoenolpyruvate + UDP-N-acetyl-D-glucosamine -> Phosphate + UDP-N-acetyl-3-O-(1-carboxyvinyl)-D-glucosamine | cytosol | 2.5.1.7 | WP_013292527.1 | -
UDP-N-acetylenolpyruvoylglucosamine reductase | H+ + NADPH + UDP-N-acetyl-3-O-(1-carboxyvinyl)-D-glucosamine -> NADP+ + UDP-N-acetylmuramate | cytosol | 1.3.1.98 | - | -
UDP-N-acetylmuramoyl-L-alanine synthetase | L-Alanine + ATP + UDP-N-acetylmuramate -> ADP + H+ + Phosphate + UDP-N-acetylmuramoyl-L-alanine | cytosol | 6.3.2.8 | WP_013292323.1 | -
UDP-N-acetylmuramoyl-L-alanyl-D-glutamate synthetase | ATP + D-Glutamate + UDP-N-acetylmuramoyl-L-alanine -> ADP + H+ + Phosphate + UDP-N-acetylmuramoyl-L-alanyl-D-glutamate | cytosol | 6.3.2.9 | WP_013292319.1 | -
UDP-N-acetylmuramoyl-L-alanyl-D-glutamyl-meso-2,6-diaminopimelate synthetase | Meso-2,6-Diaminoheptanedioate + ATP + UDP-N-acetylmuramoyl-L-alanyl-D-glutamate -> ADP + H+ + Phosphate + UDP-N-acetylmuramoyl-L-alanyl-D-gamma-glutamyl-meso-2,6-diaminopimelate | cytosol | 6.3.2.13 | WP_013292316.1 | -
Alpha-D-glucose cytidylyltransferase | CTP + D-Glucose 1-phosphate + H+ <-> Diphosphate + CDP-glucose | cytosol | 2.7.7.33 | WP_013294744.1 | -
CDP glucose 4 6 dehydratase | CDP-glucose -> H2O + CDP-4-dehydro-6-deoxy-D-glucose | cytosol | 4.2.1.45 | - | -
CDP 4 dehydro 6 deoxyglucose reductase | H+ + NADH + CDP-4-dehydro-6-deoxy-D-glucose -> H2O + NAD+ + CDP-4-dehydro-3-6-dideoxy-D-glucose | cytosol | - | - | -
CDP abequose synthase | H+ + NADH + CDP-4-dehydro-3-6-dideoxy-D-glucose -> NAD+ + CDP-abequose | cytosol | - | - | -
Glucose-1-phosphate thymidylyltransferase | DTTP + D-Glucose 1-phosphate + H+ -> DTDPglucose + Diphosphate | cytosol | 2.7.7.24 | WP_013294722.1 or WP_013294744.1 | -
DTDPglucose 4,6-dehydratase | DTDPglucose -> DTDP-4-dehydro-6-deoxy-D-glucose + H2O | cytosol | 4.2.1.46 | WP_013294718.1 or WP_013294724.1 or WP_013294738.1 or WP_041938107.1 | -
DTDP-4-dehydrorhamnose 3,5-epimerase | DTDP-4-dehydro-6-deoxy-D-glucose -> DTDP-4-dehydro-6-deoxy-L-mannose | cytosol | 5.1.3.13 | WP_013294721.1 | -
DTDP-4-dehydrorhamnose reductase | DTDP-4-dehydro-6-deoxy-L-mannose + H+ + NADPH -> DTDP-L-rhamnose + NADP+ | cytosol | 1.1.1.133 | WP_013293064.1 or WP_013294723.1 or WP_013294728.1 | -
UTP-glucose-1-phosphate uridylyltransferase (irreversible) | D-Glucose 1-phosphate + H+ + UTP -> Diphosphate + UDPglucose | cytosol | 2.7.7.9 | WP_013293167.1 | -
UDPglucose 6-dehydrogenase | H2O + 2 NAD+ + UDPglucose -> 3 H+ + 2 NADH + UDP-D-glucuronate | cytosol | 1.1.1.22 | WP_013293133.1 | -
Glutamine-fructose-6-phosphate transaminase | D-Fructose 6-phosphate + L-Glutamine -> D-Glucosamine 6-phosphate + L-Glutamate | cytosol | 2.6.1.16 | WP_013294824.1 | -
Phosphoglucosamine mutase | D-Glucosamine 1-phosphate <-> D-Glucosamine 6-phosphate | cytosol | 5.4.2.10 | WP_013293353.1 or WP_013294178.1 | -
Glutamate racemase | D-Glutamate <-> L-Glutamate | cytosol | 5.1.1.3 | WP_013292094.1 | -
Myo-inositol 1-phosphatase | H2O + 1D-myo-Inositol 1-phosphate -> Myo-Inositol + Phosphate | cytosol | 3.1.3.25 | WP_013292119.1 or WP_013292623.1 | -
O-antigen Acetyl-Transferase | Acetyl-CoA + Undecaprenyl diphosphate galactose-rhamnose-mannose-abequose -> CoA + Undecaprenyl diphosphate galactose-rhamnose-mannose-abequose-acetyl | cytosol | - | - | -
Undecaprenyl-diphosphatase | H2O + Undecaprenyl diphosphate -> H+ + Phosphate + Undecaprenyl phosphate | cytosol | - | WP_013294756.1 | -
GDP-mannose phyrophosphatase | GDP-D-mannose + H2O -> GMP + 2 H+ + D-Mannose 1-phosphate | cytosol | 3.6.1.21 | - | -
Mannose-1-phosphate guanylyltransferase (GDP) | GDP + H+ + D-Mannose 1-phosphate -> GDP-D-mannose + Phosphate | cytosol | 2.7.7.22 | WP_013292131.1 or WP_013293236.1 | -

Subsystem: Cell Envelope Biosynthesis